A KEGG organism pathway
Organism: Hyperthermus butylicus (Prokaryotes > Archaea > Thermoproteota > Hyperthermus)
Derived from the reference map by orthology, which does not show that the pathway is active here.

## Genes
  Hbut_1323: Preprotein translocase subunit secY [K03076]
  Hbut_1662: Signal recognition particle GTPase [K03106; EC 3.6.5.4]
  Hbut_1388: 7S ribosomal RNA [K01983]
  Hbut_1602: Signal recognition particle GTPase [K03110]
  Hbut_1603: hypothetical protein [K07342]
  Hbut_0106: Signal recognition particle 19 kDa protein [K03105]
  Hbut_0265: Oxyanion-translocating ATPase, ArsA [K01551; EC 7.3.2.7, 7.3.-.-]
  Hbut_0806: Anion-transporting ATPase [K01551; EC 7.3.2.7, 7.3.-.-]
  Hbut_0807: hypothetical protein [K01551; EC 7.3.2.7, 7.3.-.-]
  Hbut_0264: Sec-independent secretion pathway protein [K03116]
  Hbut_1509: mttA/Hcf106 [K03116]
  Hbut_1508: predicted Sec-independent protein secretion pathway component TatC [K03118]
  Hbut_0915: predicted signal peptide [K13280; EC 3.4.21.89]

Name of this pathway: Protein export - Hyperthermus butylicus
KEGG pathway hbu03060
Class: Genetic Information Processing > Folding, sorting and degradation
